Organism: Streptomonospora alba. Proteins placed by automatic annotation (unreviewed entries).

Sub-pathway: L-threonine from L-aspartate
Step 1 of 5: aspartate kinase (EC 2.7.2.4). Genes: LP52_15760 (A0A0C2FFH9)
  L-aspartate + ATP = 4-phospho-L-aspartate + ADP [RHEA:23776]
Step 2 of 5: aspartate-semialdehyde dehydrogenase (EC 1.2.1.11). Genes: asd (LP52_15765, A0A0C2JGD9)
  L-aspartate 4-semialdehyde + phosphate + NADP(+) = 4-phospho-L-aspartate + NADPH + H(+) [RHEA:24284]
Step 3 of 5: homoserine dehydrogenase (EC 1.1.1.3). Genes: LP52_20145 (A0A0C2G1T9)
  L-homoserine + NAD(+) = L-aspartate 4-semialdehyde + NADH + H(+) [RHEA:15757]
  L-homoserine + NADP(+) = L-aspartate 4-semialdehyde + NADPH + H(+) [RHEA:15761]
Step 4 of 5: homoserine kinase (EC 2.7.1.39). Genes: thrB (LP52_20135, A0A0C2JK69)
  L-homoserine + ATP = O-phospho-L-homoserine + ADP + H(+) [RHEA:13985]
Step 5 of 5: threonine synthase (EC 4.2.3.1). Genes: LP52_20140 (A0A0C2JK38)
  O-phospho-L-homoserine + H2O = L-threonine + phosphate [RHEA:10840]

Pathway: L-threonine biosynthesis (amino-acid biosynthesis) in Streptomonospora alba.
